Organism: Alternaria arborescens. Proteins placed by automatic annotation (unreviewed entries).

Other members. Genes: AA0113_g3113 (A0A4Q4SJU0)

Pathway: iron-sulfur cluster biosynthesis (cofactor biosynthesis) in Alternaria arborescens.
